S-adenosyl-L-methionine biosynthesis in Paraburkholderia sartisoli

Class: Amino-acid biosynthesis. Proteins placed by automatic annotation (unreviewed entries).

Sub-pathway: S-adenosyl-L-methionine from L-methionine
Step 1 of 1: methionine adenosyltransferase (EC 2.5.1.6). Genes: metK (SAMN05192564_10521, A0A1H4FRE2)
  L-methionine + ATP + H2O = S-adenosyl-L-methionine + phosphate + diphosphate [RHEA:21080]
